L-isoleucine biosynthesis in Paenibacillus hemerocallicola

Class: Amino-acid biosynthesis. Proteins placed by automatic annotation (unreviewed entries).

Sub-pathway: 2-oxobutanoate from pyruvate
Step 1 of 3: (R)-citramalate synthase (EC 2.3.3.21). Genes: FE784_14045 (A0A5C4TAR9)
  pyruvate + acetyl-CoA + H2O = (3R)-citramalate + CoA + H(+) [RHEA:19045]

Sub-pathway: L-isoleucine from 2-oxobutanoate
Step 1 of 4: acetolactate synthase (EC 2.2.1.6). Genes: ilvB (FE784_38600, A0A5C4SWG2), ilvN (FE784_38605, A0A5C4SY43), ilvB (FE784_34540, A0A5C4SZ17)
  2 pyruvate + H(+) = (2S)-2-acetolactate + CO2 [RHEA:25249]
Step 2 of 4: ketol-acid reductoisomerase (NADP(+)) (EC 1.1.1.86); ketol-acid reductoisomerase [NAD(P)(+)] (EC 1.1.1.383). Genes: ilvC (FE784_38610, A0A5C4SVW1)
  (2R)-2,3-dihydroxy-3-methylbutanoate + NADP(+) = (2S)-2-acetolactate + NADPH + H(+) [RHEA:22068]
  (2R,3R)-2,3-dihydroxy-3-methylpentanoate + NADP(+) = (S)-2-ethyl-2-hydroxy-3-oxobutanoate + NADPH + H(+) [RHEA:13493]
Step 3 of 4: dihydroxy-acid dehydratase (EC 4.2.1.9). Genes: ilvD (FE784_33780, A0A5C4SYS4), ilvD (FE784_06145, A0A5C4TDG2)
  (2R,3R)-2,3-dihydroxy-3-methylpentanoate = (S)-3-methyl-2-oxopentanoate + H2O [RHEA:27694]
  (2R)-2,3-dihydroxy-3-methylbutanoate = 3-methyl-2-oxobutanoate + H2O [RHEA:24809]
Step 4 of 4: branched-chain-amino-acid transaminase (EC 2.6.1.42). Genes: FE784_04230 (A0A5C4TG97)
  L-valine + 2-oxoglutarate = 3-methyl-2-oxobutanoate + L-glutamate [RHEA:24813]
  L-leucine + 2-oxoglutarate = 4-methyl-2-oxopentanoate + L-glutamate [RHEA:18321]
  L-isoleucine + 2-oxoglutarate = (S)-3-methyl-2-oxopentanoate + L-glutamate [RHEA:24801]
